PILRA
Organism: Sus scrofa

Ligands in cell-cell communication lists:
- CD99: listed by ConnectomeDB2025; inferred from the human pair; PMID 18234675
- CLEC4G: listed by ConnectomeDB2025; inferred from the human pair; PMID 24935926
- COLEC12: listed by ConnectomeDB2025; inferred from the human pair; PMID 22396535
- NPDC1: listed by ConnectomeDB2025; inferred from the human pair; PMID 22396535
- PIANP: listed by ConnectomeDB2025; inferred from the human pair; PMID 21241660